EMBL GEMs Streptomyces clavuligerus F613 1: Putative Transporters
Organism: Streptomyces clavuligerus F613 1
3 reactions and 3 genes.
The model file names no subsystems; reactions are grouped by the subsystem or pathway that their identifiers have in BiGG, VMH, KEGG or MetaCyc, so a group may be only a fragment of its pathway.

reaction | equation | compartment | EC | gene rule | PMID
D-galactarte transport via proton symport, reversible | D-Galactarate [extracellular space] + H+ [extracellular space] <=> D-Galactarate [cytosol] + H+ [cytosol] | several | - | CRV15_RS10835 | -
D-glucarate transport via proton symport, reversible | D-Glucarate [extracellular space] + H+ [extracellular space] <=> D-Glucarate [cytosol] + H+ [cytosol] | several | - | CRV15_RS13490 or CRV15_RS10835 | -
3-(3-hydroxyphenyl)propionate transport via proton symport, reversible | 3-(3-hydroxy-phenyl)propionate [extracellular space] + H+ [extracellular space] <=> 3-(3-hydroxy-phenyl)propionate [cytosol] + H+ [cytosol] | several | - | WP_003956223.1 | -

Genes: CRV15_RS10835, CRV15_RS13490, WP_003956223.1